Pathway: Inositol phosphate metabolism - Oleiphilus messinensis
KEGG pathway ome00562
Organism: Oleiphilus messinensis (Prokaryotes > Bacteria > other Gammaproteobacteria > Oleiphilus)
Projected from a reference pathway through KEGG orthologs, so not all of it need apply to this organism.
Class: Metabolism > Carbohydrate metabolism

## Reactions
  1D-myo-Inositol 3-phosphate => myo-Inositol. 1D-myo-Inositol 3-phosphate + H2O <=> myo-Inositol + Orthophosphate (R01187, EC 3.1.3.25). Catalysed by myo-inositol-1(or 4)-monophosphatase: OLMES_2478, OLMES_4516.
  Inositol 1-phosphate => myo-Inositol. Inositol 1-phosphate + H2O <=> myo-Inositol + Orthophosphate (R01185, EC 3.1.3.25). Catalysed by myo-inositol-1(or 4)-monophosphatase: OLMES_2478, OLMES_4516.
  3-Oxopropanoate => Acetyl-CoA. 3-Oxopropanoate + CoA + NAD+ <=> Acetyl-CoA + CO2 + NADH + H+ (R00705, EC 1.2.1.18, 1.2.1.27). Catalysed by malonate-semialdehyde dehydrogenase (acetylating) / methylmalonate-semialdehyde dehydrogenase: OLMES_4818.
  3-Oxopropanoate => Acetyl-CoA. 3-Oxopropanoate + CoA + NADP+ <=> Acetyl-CoA + CO2 + NADPH + H+ (R00706, EC 1.2.1.18). Catalysed by malonate-semialdehyde dehydrogenase (acetylating) / methylmalonate-semialdehyde dehydrogenase: OLMES_4818.
  Glycerone phosphate => D-Glyceraldehyde 3-phosphate. D-Glyceraldehyde 3-phosphate <=> Glycerone phosphate (R01015, EC 5.3.1.1). Catalysed by triosephosphate isomerase (TIM): OLMES_1495.
  myo-Inositol 4-phosphate => myo-Inositol. myo-Inositol 4-phosphate + H2O <=> myo-Inositol + Orthophosphate (R01186, EC 3.1.3.25). Catalysed by myo-inositol-1(or 4)-monophosphatase: OLMES_2478, OLMES_4516.
  Phytic acid => D-myo-Inositol 1,2,4,5,6-pentakisphosphate. Phytic acid + H2O <=> D-myo-Inositol 1,2,4,5,6-pentakisphosphate + Orthophosphate (R03371, EC 3.1.3.8). Catalysed by 3-phytase: OLMES_3368.
